Lipoprotein biosynthesis (diacylglyceryl transfer) in Pontibacter ramchanderi

Class: Protein modification. Proteins placed by automatic annotation (unreviewed entries).

Member: phosphatidylglycerol--prolipoprotein diacylglyceryl transferase (EC 2.5.1.145). Genes: lgt (BD749_1507, A0A2N3UAJ7)
  L-cysteinyl-[prolipoprotein] + a 1,2-diacyl-sn-glycero-3-phospho-(1'-sn-glycerol) = an S-1,2-diacyl-sn-glyceryl-L-cysteinyl-[prolipoprotein] + sn-glycerol 1-phosphate + H(+) [RHEA:56712]
